Cell cycle organisation > mitosis and meiosis > chromosome segregation > kinetochore proteins > NDC80 outer kinetochore complex > component MUN/SPC24
Zea mays, MapMan bin assignment (PLAZA 5.0)

Identifier: 13.3.2.3.2.4
Parent bin: Cell cycle organisation > mitosis and meiosis > chromosome segregation > kinetochore proteins > NDC80 outer kinetochore complex

Genes assigned to this bin (2):
- LOC100277987 (uncharacterized LOC100277987)
- LOC100274670 (uncharacterized LOC100274670)
